# Biosynthesis of various plant secondary metabolites - Natrinema zhouii
KEGG pathway nay00999
Organism: Natrinema zhouii (Prokaryotes > Archaea > Methanobacteriota > Natrinema)
Genes are placed on KEGG's reference pathway by orthology. The organism may not use every step.
Class: Metabolism > Biosynthesis of other secondary metabolites

Reactions:
L-Methionine => S-Adenosyl-L-methionine. Orthophosphate + Diphosphate + S-Adenosyl-L-methionine <=> ATP + L-Methionine + H2O (R00177, EC 2.5.1.6). Catalysed by S-adenosylmethionine synthetase: HYG81_14170.
cis-beta-D-Glucosyl-2-hydroxycinnamate => cis-2-Hydroxycinnamate. cis-beta-D-Glucosyl-2-hydroxycinnamate + H2O <=> cis-2-Hydroxycinnamate + D-Glucose (R04998, EC 3.2.1.21). Catalysed by beta-glucosidase: HYG81_01620, HYG81_03075.
3-Dehydroshikimate => 3,5-Dehydroshikimate. 3-Dehydroshikimate + NADP+ <=> 3,5-Dehydroshikimate + NADPH + H+ (R12885, EC 1.1.1.25). Catalysed by shikimate dehydrogenase: HYG81_12995.
